Guanine degradation in Rhodoferax sediminis

Class: Purine metabolism. Proteins placed by automatic annotation (unreviewed entries).

Sub-pathway: xanthine from guanine
Step 1 of 1: guanine deaminase (EC 3.5.4.3). Genes: guaD (EUB48_17100, A0A515DEG3)
  guanine + H2O + H(+) = xanthine + NH4(+) [RHEA:14665]
